NOSTRIN mediated eNOS trafficking

Organism: Mus musculus
Source: Reactome R-MMU-203641; GO: nitric oxide metabolic process (GO:0046209)

Inferred computationally, by protein orthology, from the curated human pathway; names of forms and residue numbers follow that pathway's proteins.

Parent pathway: Metabolism of nitric oxide: NOS3 activation and regulation

References, PMID: 16722822, 16234328, 12842859, 12446846

Steps, following the curated links (steps without a link are placed after those that make their inputs):

1. eNOS:Caveolin-1 complex binds to Nostrin
Reaction: NOSTRIN homotrimer + eNOS:Caveolin-1 => eNOS:Caveolin-1:NOSTRIN complex
Takes place in: plasma membrane
Catalysed by: NOSTRIN homotrimer, cargo receptor activity
Where:
  NOSTRIN homotrimer = complex of 3 Nostrin
  eNOS:Caveolin-1 = complex of CAV1, palmitoylated, myristoylated eNOS dimer
  palmitoylated, myristoylated eNOS dimer = complex of 2 FAD(3-), Zn2+, 2 FMN, 2 2xPalmC-MyrG-NOS3 (Nos3), 2 ferroheme
  2xPalmC-MyrG-NOS3 (Nos3): with S-palmitoyl-L-cysteine at 15, S-palmitoyl-L-cysteine at 26, N-myristoylglycine at 2
  ferroheme = ferroheme b(2-)
  eNOS:Caveolin-1:NOSTRIN complex = complex of NOSTRIN homotrimer, eNOS:Caveolin-1
References, PMID: 16807357, 12446846
Follows, from another pathway: eNOS associates with Caveolin-1 (in eNOS activation)
Next: step 2

2. eNOS:Caveolin-1:NOSTRIN complex binds dynamin-2
Reaction: eNOS:Caveolin-1:NOSTRIN complex + DNM2 => eNOS:Caveolin-1:NOSTRIN:Dynamin-2
Takes place in: plasma membrane
Catalysed by: eNOS:Caveolin-1:NOSTRIN complex, cargo adaptor activity (active unit: NOSTRIN homotrimer)
Where:
  eNOS:Caveolin-1:NOSTRIN:Dynamin-2 = complex of CAV1, DNM2, NOSTRIN homotrimer, palmitoylated, myristoylated eNOS dimer
References, PMID: 16722822, 16234328

3. NOSTRIN mediated translocation of eNOS from plasma membrane
Reaction: eNOS:Caveolin-1:NOSTRIN:dynamin-2:N-WASP [plasma membrane] => eNOS:Caveolin-1:NOSTRIN:dynamin-2:N-WASP [endocytic vesicle membrane]
Where:
  eNOS:Caveolin-1:NOSTRIN:dynamin-2:N-WASP = complex of CAV1, DNM2, NOSTRIN homotrimer, palmitoylated, myristoylated eNOS dimer, Ghost homologue of WASL
References, PMID: 16807357

Genes (4): Cav1, Dnm2, Nos3, Nostrin